Protein modification > phosphorylation > TKL protein kinase superfamily > RLCK-VIII receptor-like protein kinase families > receptor-like protein kinase (RLCK-VIII)
Medicago truncatula, MapMan bin assignment (PLAZA 5.0)

Identifier: 18.4.1.38.1
Parent bin: Protein modification > phosphorylation > TKL protein kinase superfamily > RLCK-VIII receptor-like protein kinase families

Genes assigned to this bin (6):
- Medtr1g054340
- Medtr1g086230
- Medtr1g116520
- Medtr3g019120
- Medtr4g123870
- Medtr7g093610
